Organism: Caproicibacter fermentans. Proteins placed by automatic annotation (unreviewed entries).

Member: glycine hydroxymethyltransferase (EC 2.1.2.1). Genes: glyA (CAFE_36140, A0A6N8I518)
  (6R)-5,10-methylene-5,6,7,8-tetrahydrofolate + glycine + H2O = (6S)-5,6,7,8-tetrahydrofolate + L-serine [RHEA:15481]
Member: methylenetetrahydrofolate reductase (NADH) (EC 1.5.1.54); methylenetetrahydrofolate reductase [NAD(P)H] (EC 1.5.1.20). Genes: metF (CAFE_06180, A0A6N8HWB3)
  (6S)-5-methyl-5,6,7,8-tetrahydrofolate + NAD(+) = (6R)-5,10-methylene-5,6,7,8-tetrahydrofolate + NADH + H(+) [RHEA:19821]
Member: formate--tetrahydrofolate ligase (EC 6.3.4.3). Genes: fhs (CAFE_25740, A0A6N8I168)
  (6S)-5,6,7,8-tetrahydrofolate + formate + ATP = (6R)-10-formyltetrahydrofolate + ADP + phosphate [RHEA:20221]
Member: methenyltetrahydrofolate cyclohydrolase (EC 3.5.4.9); methylenetetrahydrofolate dehydrogenase (NADP(+)) (EC 1.5.1.5). Genes: folD (CAFE_26710, A0A6N8I1M4)
  (6R)-5,10-methenyltetrahydrofolate + H2O = (6R)-10-formyltetrahydrofolate + H(+) [RHEA:23700]
  (6R)-5,10-methylene-5,6,7,8-tetrahydrofolate + NADP(+) = (6R)-5,10-methenyltetrahydrofolate + NADPH [RHEA:22812]

Pathway: tetrahydrofolate interconversion (one-carbon metabolism) in Caproicibacter fermentans.
